Glyoxylate and dicarboxylate metabolism in Methylovorus glucosotrophus SIP3-4
Subsystem of KBase model GCF_000023745.1, a genome-scale metabolic model of Methylovorus glucosotrophus SIP3-4. It holds 6 reactions and 11 genes.
The model file names no subsystems; reactions are grouped by the subsystem or pathway that their identifiers have in BiGG, VMH, KEGG or MetaCyc, so a group may be only a fragment of its pathway.

- 2 H2O2 => 2 H2O + O2 in the cytosol. hydrogen-peroxide:hydrogen-peroxide oxidoreductase (EC 1.11.1.21, 1.11.1.6), encoded by MSIP34_RS02695 and MSIP34_RS11055 and MSIP34_RS13420.
- 4-Hydroxy-2-oxoglutarate <=> Pyruvate + Glyoxalate in the cytosol. 4-hydroxy-2-oxoglutarate glyoxylate-lyase (pyruvate-forming) (EC 4.1.3.16, 4.1.3.42), encoded by MSIP34_RS09595.
- H2O + NAD + Glyoxalate <=> NADH + 2 H+ + Oxalate in the cytosol. aldehyde dehydrogenase (glyoxylate, NAD), encoded by MSIP34_RS00600 and MSIP34_RS05990.
- H2O + 10-Formyltetrahydrofolate => Formate + H+ + Tetrahydrofolate in the cytosol. 10-Formyltetrahydrofolate amidohydrolase (EC 3.5.1.10), encoded by MSIP34_RS13050.
- NAD + Formate => NADH + CO2 in the cytosol. Formate:NAD+ oxidoreductase (EC 1.17.1.9, 1.2.1.2), encoded by MSIP34_RS08120 or MSIP34_RS06010.
- H2O + 2-Phosphoglycolate => Phosphate + Glycolate in the cytosol. 2-Phosphoglycolate phosphohydrolase (EC 3.1.3.18), encoded by MSIP34_RS12650 and MSIP34_RS07250.

Genes: MSIP34_RS00600, MSIP34_RS05990, MSIP34_RS02695, MSIP34_RS11055, MSIP34_RS13420, MSIP34_RS09595, MSIP34_RS13050, MSIP34_RS08120, MSIP34_RS06010, MSIP34_RS12650, MSIP34_RS07250